Terpenoid backbone biosynthesis - Bacillus altitudinis
KEGG pathway balt00900
Organism: Bacillus altitudinis (Prokaryotes > Bacteria > Bacilli > Bacillus)
Projected from a reference pathway through KEGG orthologs, so not all of it need apply to this organism.
Class: Metabolism > Metabolism of terpenoids and polyketides

Terpenoids, also known as isoprenoids, are a large class of natural products consisting of isoprene (C5) units. There are two biosynthetic pathways, the mevalonate pathway and the non-mevalonate pathway or the MEP/DOXP pathway, for the terpenoid building blocks: isopentenyl diphosphate (IPP) and dimethylallyl diphosphate (DMAPP). The action of prenyltransferases then generates higher-order building blocks: geranyl diphosphate (GPP), farsenyl diphosphate (FPP), and geranylgeranyl diphosphate (GGPP), which are the precursors of monoterpenoids (C10), sesquiterpenoids (C15), and diterpenoids (C20), respectively. Condensation of these building blocks gives rise to the precursors of sterols (C30) and carotenoids (C40). The MEP/DOXP pathway is absent in higher animals and fungi, but in green plants the MEP/DOXP and mevalonate pathways co-exist in separate cellular compartments. The MEP/DOXP pathway, operating in the plastids, is responsible for the formation of essential oil monoterpenes and linalyl acetate, some sesquiterpenes, diterpenes, and carotenoids and phytol. The mevalonate pathway, operating in the cytosol, gives rise to triterpenes, sterols, and most sesquiterpenes.

C5 isoprenoid biosynthesis, non-mevalonate pathway (module M00096, complete in this genome)
1) D-Glyceraldehyde 3-phosphate + Pyruvate <=> 1-Deoxy-D-xylulose 5-phosphate. Pyruvate + D-Glyceraldehyde 3-phosphate <=> 1-Deoxy-D-xylulose 5-phosphate + CO2 (R05636, EC 2.2.1.7). Catalysed by 1-deoxy-D-xylulose-5-phosphate synthase: CFN77_11555.
2) 1-Deoxy-D-xylulose 5-phosphate => 2-C-Methyl-D-erythritol 4-phosphate. 2-C-Methyl-D-erythritol 4-phosphate + NADP+ <=> 1-Deoxy-D-xylulose 5-phosphate + NADPH + H+ (R05688, EC 1.1.1.267). Catalysed by 1-deoxy-D-xylulose-5-phosphate reductoisomerase: CFN77_08455.
3) 2-C-Methyl-D-erythritol 4-phosphate => 4-(Cytidine 5'-diphospho)-2-C-methyl-D-erythritol. 2-C-Methyl-D-erythritol 4-phosphate + CTP <=> 4-(Cytidine 5'-diphospho)-2-C-methyl-D-erythritol + Diphosphate (R05633, EC 2.7.7.60). Catalysed by 2-C-methyl-D-erythritol 4-phosphate cytidylyltransferase: CFN77_00610.
4) 4-(Cytidine 5'-diphospho)-2-C-methyl-D-erythritol => 2-Phospho-4-(cytidine 5'-diphospho)-2-C-methyl-D-erythritol. 4-(Cytidine 5'-diphospho)-2-C-methyl-D-erythritol + ATP <=> 2-Phospho-4-(cytidine 5'-diphospho)-2-C-methyl-D-erythritol + ADP (R05634, EC 2.7.1.148). Catalysed by 4-diphosphocytidyl-2-C-methyl-D-erythritol kinase: CFN77_00305.
5) 2-Phospho-4-(cytidine 5'-diphospho)-2-C-methyl-D-erythritol => 2-C-Methyl-D-erythritol 2,4-cyclodiphosphate. 2-Phospho-4-(cytidine 5'-diphospho)-2-C-methyl-D-erythritol <=> 2-C-Methyl-D-erythritol 2,4-cyclodiphosphate + CMP (R05637, EC 4.6.1.12). Catalysed by 2-C-methyl-D-erythritol 2,4-cyclodiphosphate synthase: CFN77_00615.
6) 2-C-Methyl-D-erythritol 2,4-cyclodiphosphate => 1-Hydroxy-2-methyl-2-butenyl 4-diphosphate. 2-C-Methyl-D-erythritol 2,4-cyclodiphosphate + 2 Reduced ferredoxin <=> 1-Hydroxy-2-methyl-2-butenyl 4-diphosphate + H2O + 2 Oxidized ferredoxin (R08689, EC 1.17.7.1). Catalysed by (E)-4-hydroxy-3-methylbut-2-enyl-diphosphate synthase: CFN77_11960. Alternatively: 1-Hydroxy-2-methyl-2-butenyl 4-diphosphate + H2O + Oxidized flavodoxin <=> 2-C-Methyl-D-erythritol 2,4-cyclodiphosphate + Reduced flavodoxin (R10859, EC 1.17.7.3). Catalysed by (E)-4-hydroxy-3-methylbut-2-enyl-diphosphate synthase: CFN77_11960.
7) 1-Hydroxy-2-methyl-2-butenyl 4-diphosphate => Isopentenyl diphosphate. 1-Hydroxy-2-methyl-2-butenyl 4-diphosphate + 2 Reduced ferredoxin + 2 H+ <=> Isopentenyl diphosphate + 2 Oxidized ferredoxin + H2O (R05884, EC 1.17.7.4). Catalysed by 4-hydroxy-3-methylbut-2-en-1-yl diphosphate reductase: CFN77_12020.
8) Isopentenyl diphosphate <=> Dimethylallyl diphosphate (R01123, EC 5.3.3.2). Catalysed by isopentenyl-diphosphate Delta-isomerase: CFN77_10845.

C10-C20 isoprenoid biosynthesis, bacteria (module M00364, complete in this genome)
1) Dimethylallyl diphosphate + Isopentenyl diphosphate => Geranyl diphosphate. Dimethylallyl diphosphate + Isopentenyl diphosphate <=> Diphosphate + Geranyl diphosphate (R01658, EC 2.5.1.1). Catalysed by geranylgeranyl diphosphate synthase, type II: CFN77_11560.
2) Geranyl diphosphate + Isopentenyl diphosphate => trans,trans-Farnesyl diphosphate. Geranyl diphosphate + Isopentenyl diphosphate <=> Diphosphate + trans,trans-Farnesyl diphosphate (R02003, EC 2.5.1.10). Catalysed by geranylgeranyl diphosphate synthase, type II: CFN77_11560.
3) trans,trans-Farnesyl diphosphate + Isopentenyl diphosphate => Geranylgeranyl diphosphate. trans,trans-Farnesyl diphosphate + Isopentenyl diphosphate <=> Diphosphate + Geranylgeranyl diphosphate (R02061, EC 2.5.1.29). Catalysed by geranylgeranyl diphosphate synthase, type II: CFN77_11560.

Further reactions
Acetyl-CoA <=> Acetoacetyl-CoA. 2 Acetyl-CoA <=> CoA + Acetoacetyl-CoA (R00238, EC 2.3.1.9). Catalysed by acetyl-CoA C-acetyltransferase: CFN77_12680, CFN77_17820.
1-Hydroxy-2-methyl-2-butenyl 4-diphosphate => Dimethylallyl diphosphate. Dimethylallyl diphosphate + 2 Oxidized ferredoxin + H2O <=> 1-Hydroxy-2-methyl-2-butenyl 4-diphosphate + 2 Reduced ferredoxin + 2 H+ (R08210, EC 1.17.7.4). Catalysed by 4-hydroxy-3-methylbut-2-en-1-yl diphosphate reductase: CFN77_12020.
trans,trans-Farnesyl diphosphate => di-trans,poly-cis-Undecaprenyl diphosphate. trans,trans-Farnesyl diphosphate + 8 Isopentenyl diphosphate <=> di-trans,poly-cis-Undecaprenyl diphosphate + 8 Diphosphate (R06447, EC 2.5.1.31). Catalysed by undecaprenyl diphosphate synthase: CFN77_08445.
trans,trans-Farnesyl diphosphate => all-trans-Heptaprenyl diphosphate. trans,trans-Farnesyl diphosphate + 4 Isopentenyl diphosphate <=> all-trans-Heptaprenyl diphosphate + 4 Diphosphate (R09247, EC 2.5.1.30). Catalysed by heptaprenyl diphosphate synthase component 1: CFN77_10770; heptaprenyl diphosphate synthase component 2: hepT (CFN77_10760).

Compounds on the reference map, across all species
Pyruvate; Acetyl-CoA; D-Glyceraldehyde 3-phosphate; Isopentenyl diphosphate; Dimethylallyl diphosphate; Acetoacetyl-CoA; Geranyl diphosphate; Geranylgeranyl diphosphate; (S)-3-Hydroxy-3-methylglutaryl-CoA; (R)-Mevalonate; trans,trans-Farnesyl diphosphate; (R)-5-Phosphomevalonate; (2E,6E)-Farnesol; (R)-5-Diphosphomevalonate; all-trans-Hexaprenyl diphosphate; cis-1,4-Polyisoprene; 2-trans,6-trans-Farnesal; all-trans-Nonaprenyl diphosphate; all-trans-Octaprenyl diphosphate; all-trans-Heptaprenyl diphosphate; Protein C-terminal S-farnesyl-L-cysteine; di-trans,poly-cis-Undecaprenyl diphosphate; Protein C-terminal S-farnesyl-L-cysteine methyl ester; Phytyl diphosphate; ditrans,polycis-Polyprenyl diphosphate; Polyprenol; 2-C-Methyl-D-erythritol 4-phosphate; 4-(Cytidine 5'-diphospho)-2-C-methyl-D-erythritol; 2-Phospho-4-(cytidine 5'-diphospho)-2-C-methyl-D-erythritol; 1-Deoxy-D-xylulose 5-phosphate; 2-C-Methyl-D-erythritol 2,4-cyclodiphosphate; 1-Hydroxy-2-methyl-2-butenyl 4-diphosphate; Isoprene; 2-cis,6-trans-Farnesyl diphosphate; all-trans-Decaprenyl diphosphate; trans,octacis-Decaprenyl diphosphate; Farnesylcysteine; 2-cis,6-cis-Farnesyl diphosphate; tritrans,heptacis-Undecaprenyl diphosphate; trans,polycis-Polyprenyl diphosphate; S-Farnesyl protein; trans,trans-Farnesyl phosphate; Isopentenyl phosphate; (R)-Mevalonate 3-phosphate; (R)-Mevalonate 3,5-bisphosphate; trans-Anhydromevalonate 5-phosphate

Modules complete in this genome
C10-C20 isoprenoid biosynthesis, bacteria (M00364)
C5 isoprenoid biosynthesis, non-mevalonate pathway (M00096)

Related pathways
Glycolysis / Gluconeogenesis; Ubiquinone and other terpenoid-quinone biosynthesis; Cysteine and methionine metabolism; Carotenoid biosynthesis
